Organism: Chara braunii
Source: MapMan bin assignment (PLAZA 5.0)

Genes assigned to this bin (1):
- CBR_g49053

MapMan bin: Protein biosynthesis > aminoacyl-tRNA synthetase activities > phenylalanine-tRNA ligase heterodimer > subunit beta
Identifier: 17.2.16.2
Parent bin: Protein biosynthesis > aminoacyl-tRNA synthetase activities > phenylalanine-tRNA ligase heterodimer
